Lipid metabolism > lipid A biosynthesis
Oryza sativa ssp. indica, MapMan bin assignment (PLAZA 5.0)

Identifier: 5.6
Parent bin: Lipid metabolism
Child terms with annotated genes: Lipid metabolism > lipid A biosynthesis > UDP-N-acetylglucosamine O-acyltransferase (LpxA) (1); Lipid metabolism > lipid A biosynthesis > UDP-3-O-acyl N-acetylglucosamine deacetylase (LpxC) (1); Lipid metabolism > lipid A biosynthesis > lipid-A-disaccharide synthase (LpxB) (1); Lipid metabolism > lipid A biosynthesis > tetra-acyl-disaccharide kinase (LpxK) (1); Lipid metabolism > lipid A biosynthesis > 3-deoxy-D-manno-octulosonic acid (Kdo) transferase (KdtA) (1)

Lipid metabolism > lipid A biosynthesis > UDP-N-acetylglucosamine O-acyltransferase (LpxA) (1):
OsR498G0101914500.01

Lipid metabolism > lipid A biosynthesis > UDP-3-O-acyl N-acetylglucosamine deacetylase (LpxC) (1):
OsR498G0305481700.01

Lipid metabolism > lipid A biosynthesis > lipid-A-disaccharide synthase (LpxB) (1):
OsR498G0102008000.01

Lipid metabolism > lipid A biosynthesis > tetra-acyl-disaccharide kinase (LpxK) (1):
- OsR498G0713359400.01

Lipid metabolism > lipid A biosynthesis > 3-deoxy-D-manno-octulosonic acid (Kdo) transferase (KdtA) (1):
- OsR498G0102368600.01
